Pathway: D-Amino acid metabolism - Flavobacterium psychrophilum CSF259-93
KEGG pathway fpc00470
Organism: Flavobacterium psychrophilum CSF259-93 (Prokaryotes > Bacteria > Bacteroidota > Flavobacterium)
Derived from the reference map by orthology, which does not show that the pathway is active here.
Class: Metabolism > Metabolism of other amino acids

Reactions:
L-Alanine <=> D-Alanine (R00401, EC 5.1.1.1). Catalysed by Alr-MurF fusion protein: FPSM_01463.
D-Alanine => D-Alanyl-D-alanine. ATP + 2 D-Alanine <=> ADP + Orthophosphate + D-Alanyl-D-alanine (R01150, EC 6.3.2.4). Catalysed by D-alanine-D-alanine ligase: FPSM_01670.
D-Glutamate => UDP-N-acetylmuramoyl-L-alanyl-D-glutamate. ATP + UDP-N-acetylmuramoyl-L-alanine + D-Glutamate <=> ADP + Orthophosphate + UDP-N-acetylmuramoyl-L-alanyl-D-glutamate (R02783, EC 6.3.2.9). Catalysed by UDP-N-acetylmuramoylalanine--D-glutamate ligase: FPSM_00731.
L-Glutamate <=> D-Glutamate (R00260, EC 5.1.1.3). Catalysed by glutamate racemase: FPSM_00690.
LL-2,6-Diaminoheptanedioate <=> meso-2,6-Diaminoheptanedioate (R02735, EC 5.1.1.7). Catalysed by diaminopimelate epimerase: FPSM_02125.

Compounds on the reference map, across all species:
Pyruvate; L-Glutamate; 2-Oxoglutarate; Oxaloacetate; Glycine; L-Alanine; L-Lysine; L-Aspartate; L-Arginine; L-Glutamine; L-Serine; L-Methionine; L-Ornithine; L-Phenylalanine; Acetaldehyde; L-Cysteine; D-Alanine; Putrescine; L-Histidine; L-Proline; Phenylpyruvate; L-Threonine; D-Glutamate; D-Aspartate; 5-Aminopentanoate; 2,5-Dioxopentanoate; D-Ornithine; N-Acetyl-L-glutamate; LL-2,6-Diaminoheptanedioate; meso-2,6-Diaminoheptanedioate; UDP-N-acetylmuramoyl-L-alanyl-D-glutamate; D-Lysine; D-Serine; D-Proline; D-Arginine; D-Cysteine; D-Glutamine; D-Threonine; D-Methionine; D-Alanyl-D-alanine; 5-Amino-2-oxopentanoic acid; Hydroxyproline; 4-Methylthio-2-oxobutanoic acid; Bacitracin; Cadaverine; D-Lombricine; 5-Oxo-D-proline; D-Phenylalanine; N-Phospho-D-lombricine; 6-Amino-2-oxohexanoate; 2-Amino-4-oxopentanoic acid; cis-4-Hydroxy-D-proline; 1-Pyrroline-2-carboxylate; 5-Guanidino-2-oxopentanoate; 5-D-Glutamyl-D-glutamyl-peptide; (2R,4S)-2,4-Diaminopentanoate; O-D-Alanyl-poly(ribitol phosphate); 1-Pyrroline-4-hydroxy-2-carboxylate; D-Alanyl-alanyl-poly(glycerolphosphate); (2R,5S)-2,5-Diaminohexanoate; N-Acetyl-D-phenylalanine; 2-Amino-5-oxohexanoate; Linatine; 2-Oxo-4-hydroxy-5-aminovalerate; Pyrrole-2-carboxylate; D-Histidine; Staphylopine; (2S)-2-Amino-4-{[(1R)-1-carboxy-2-(1H-imidazol-4-yl)ethyl]amino}butanoate; N-Acetyl-D-glutamate

Related pathways:
Glycolysis / Gluconeogenesis; Citrate cycle (TCA cycle); Alanine, aspartate and glutamate metabolism; Glycine, serine and threonine metabolism; Cysteine and methionine metabolism; Lysine biosynthesis; Lysine degradation; Arginine and proline metabolism; Histidine metabolism; Phenylalanine metabolism; Peptidoglycan biosynthesis; Pyruvate metabolism
